Organism: Pseudomonas mucidolens. Proteins placed by automatic annotation (unreviewed entries).

Sub-pathway: phenylpyruvate from prephenate
Step 1 of 1: prephenate dehydratase (EC 4.2.1.51); chorismate mutase (EC 5.4.99.5). Genes: SAMN05216202_2825 (A0A1H2N258)
  prephenate + H(+) = 3-phenylpyruvate + CO2 + H2O [RHEA:21648]
  chorismate = prephenate [RHEA:13897]

Pathway: L-phenylalanine biosynthesis (amino-acid biosynthesis) in Pseudomonas mucidolens.
